Vesicle trafficking > ER export trafficking > vesicle tethering
Selaginella moellendorffii, MapMan bin assignment (PLAZA 5.0)

Identifier: 22.1.3
Parent bin: Vesicle trafficking > ER export trafficking
Child terms with annotated genes: Vesicle trafficking > ER export trafficking > vesicle tethering > TRAPP-I tethering complex (6)

Vesicle trafficking > ER export trafficking > vesicle tethering > TRAPP-I tethering complex (6):
- SMO165G0074
- SMO203G0049
- SMO244G0023
- SMO270G0009
- SMO347G0444
- SMO356G0367
